L-methionine biosynthesis via de novo pathway in Sporothrix brasiliensis 5110

Class: Amino-acid biosynthesis. Proteins placed by automatic annotation (unreviewed entries).

Sub-pathway: L-homoserine from L-aspartate
Step 2 of 3: aspartate-semialdehyde dehydrogenase (EC 1.2.1.11). Genes: SPBR_07303 (A0A0C2FDP8)
  L-aspartate 4-semialdehyde + phosphate + NADP(+) = 4-phospho-L-aspartate + NADPH + H(+) [RHEA:24284]
Step 3 of 3: homoserine dehydrogenase (EC 1.1.1.3). Genes: SPBR_00673 (A0A0C2IUG1)
  L-homoserine + NADP(+) = L-aspartate 4-semialdehyde + NADPH + H(+) [RHEA:15761]

Not placed at a step:
Other members. Genes: SPBR_05647 (A0A0C2F5X4)
